Organism: Caldicellulosiruptor obsidiansis OB47. Proteins placed by automatic annotation (unreviewed entries).

Sub-pathway: 7,8-dihydroneopterin triphosphate from GTP
Step 1 of 1: GTP cyclohydrolase I (EC 3.5.4.16). Genes: folE2 (COB47_0392, D9TI96)
  GTP + H2O = 7,8-dihydroneopterin 3'-triphosphate + formate + H(+) [RHEA:17473]

Pathway: 7,8-dihydroneopterin triphosphate biosynthesis (cofactor biosynthesis) in Caldicellulosiruptor obsidiansis OB47.
